Pathway: Prostate cancer - Tachyglossus aculeatus (Australian echidna)
KEGG pathway tacu05215
Organism: Tachyglossus aculeatus (Australian echidna) (Eukaryotes > Animals > Mammals > Monotremata)
Derived from the reference map by orthology, which does not show that the pathway is active here.
Only part of this genome's gene assignments is listed here.
Class: Human Diseases > Cancer: specific types

[Interactions and regulation (reference wiring, genes placed by orthology)]
- GSTP1 has lost its interaction with 2-Amino-1-methyl-6-phenylimidazo[4,5-b]pyridine.
- CDKN1B has lost its interaction with the complex of CDK2 + CCNE2/CCNE1.
- The complex of CDK2 + CCNE2/CCNE1 phosphorylates RB1.
- PTEN has lost its interaction with Phosphatidylinositol-3,4,5-trisphosphate.
- NKX3-1 has lost its interaction with AKT1/AKT3/AKT2.
- AKT1/AKT3/AKT2 activates MDM2, CHUK/IKBKB/IKBKG and MTOR by phosphorylation.
- AKT1/AKT3/AKT2 inhibits CASP9, BAD, FOXO1, CDKN1A, CDKN1B and GSK3B by phosphorylation.
- CHUK/IKBKB/IKBKG phosphorylates NFKBIA.
- MDM2 inhibits TP53.
- GSK3B inhibits ATF4 group (ATF4, CREB1, CREB5, CREB3, CREB3L2, CREB3L1, CREB3L4, CREB3L3) and CTNNB1 by phosphorylation.
- ATF4 group inhibits EP300/CREBBP.
- EP300/CREBBP has lost its interaction with TP53.
- CTNNB1 inhibits EP300/CREBBP.
- CTNNB1 activates TCF7 group (TCF7, TCF7L1, TCF7L2, LEF1).
- TCF7 group induces expression of CCND1.
- E2F1/E2F2/E2F3 dissociates from RB1.
- EGF group (EGF, PDGFA, PDGFB, INS, PDGFC, PDGFD, IGF1, TGFA) activates EGFR group (EGFR, FGFR1, ERBB2, INSRR, IGF1R, PDGFRB, FGFR2, 119921810 [PDGFRA], 119943426 [PDGFRA]).
- EGFR group activates PIK3CB group (PIK3CB, PIK3CD, PIK3CA, PIK3R1, PIK3R2, 119939968 [PIK3R1_2_3]) and GRB2.
- PIK3CB group activates PDPK1 and AKT1/AKT3/AKT2 via Phosphatidylinositol-3,4,5-trisphosphate.
- PDPK1 activates AKT1/AKT3/AKT2 by phosphorylation.
- GRB2 activates SOS1/SOS2.
- SOS1/SOS2 activates HRAS/KRAS/NRAS.
- HRAS/KRAS/NRAS activates BRAF/RAF1/ARAF.
- BRAF/RAF1/ARAF activates MAP2K1/MAP2K2 by phosphorylation.
- MAP2K1/MAP2K2 activates MAPK3 by phosphorylation.
- MAPK3 acts indirectly on AR.
- NFKB1/RELA/119941757 [RELA] dissociates from NFKBIA.
- NFKB1/RELA/119941757 [RELA] induces expression of BCL2.
- Dihydrotestosterone activates the complex of AR + HSP90AA1/HSP90AB1/HSP90B1.
- The complex of AR + HSP90AA1/HSP90AB1/HSP90B1 activates AR.
- Testosterone activates the complex of AR + HSP90AA1/HSP90AB1/HSP90B1.
- Progesterone/Flutamide/Estradiol-17beta activates the complex of AR + HSP90AA1/HSP90AB1/HSP90B1.

[Genes]
- PIK3CB (119925316): phosphatidylinositol-4,5-bisphosphate 3-kinase catalytic subunit alpha/beta/delta [K00922; EC 2.7.1.153]
- PIK3CD (119928657): phosphatidylinositol-4,5-bisphosphate 3-kinase catalytic subunit alpha/beta/delta [K00922; EC 2.7.1.153]
- PIK3CA (119950473): phosphatidylinositol-4,5-bisphosphate 3-kinase catalytic subunit alpha/beta/delta [K00922; EC 2.7.1.153]
- PTEN (119925457): phosphatidylinositol-3,4,5-trisphosphate 3-phosphatase and dual-specificity protein phosphatase PTEN [K01110; EC 3.1.3.16, 3.1.3.48, 3.1.3.67]
- PLAT (119928397): tissue plasminogen activator [K01343; EC 3.4.21.68]
- PLAU (119925794): urokinase plasminogen activator [K01348; EC 3.4.21.73]
- CTNNB1 (119950402): catenin beta 1 [K02105]
- BAD (119943754): Bcl-2-antagonist of cell death [K02158]
- BCL2 (119948810): apoptosis regulator Bcl-2 [K02161]
- CDK2 (119933180): cyclin-dependent kinase 2 [K02206; EC 2.7.11.22]
- NFKB1 (119947659): nuclear factor NF-kappa-B p105 subunit [K02580]
- TCF7 (119950320): transcription factor 7 [K02620]
- 119939968: phosphoinositide-3-kinase regulatory subunit alpha/beta/delta [K02649]
- PIK3R1 (119944606): phosphoinositide-3-kinase regulatory subunit alpha/beta/delta [K02649]
- PIK3R2 (119950141): phosphoinositide-3-kinase regulatory subunit alpha/beta/delta [K02649]
- HRAS (119943939): GTPase HRas [K02833]
- GSK3B (119938249): glycogen synthase kinase 3 beta [K03083; EC 2.7.11.26]
- SOS1 (119919742): son of sevenless [K03099]
- SOS2 (119936718): son of sevenless [K03099]
- HSP90AA1 (119924523): molecular chaperone HtpG [K04079]
- HSP90AB1 (119940694): molecular chaperone HtpG [K04079]
- EGF (119935692): epidermal growth factor [K04357]
- PDGFA (119942594): platelet-derived growth factor subunit A [K04359]
- EGFR (119940123): epidermal growth factor receptor [K04361; EC 2.7.10.1]
- FGFR1 (119928140): fibroblast growth factor receptor 1 [K04362; EC 2.7.10.1]
- 119921810: LOW QUALITY PROTEIN: platelet-derived growth factor receptor alpha-like [K04363; EC 2.7.10.1]
- 119943426: LOW QUALITY PROTEIN: platelet-derived growth factor receptor alpha-like [K04363; EC 2.7.10.1]
- GRB2 (119921987): growth factor receptor-bound protein 2 [K04364]
- BRAF (119933004): B-Raf proto-oncogene serine/threonine-protein kinase [K04365; EC 2.7.11.1]
- RAF1 (119950321): RAF proto-oncogene serine/threonine-protein kinase [K04366; EC 2.7.11.1]
- MAP2K1 (119946061): mitogen-activated protein kinase kinase 1 [K04368; EC 2.7.12.2]
- MAP2K2 (119949207): mitogen-activated protein kinase kinase 2 [K04369; EC 2.7.12.2]
- MAPK3 (119942057): mitogen-activated protein kinase 1/3 [K04371; EC 2.7.11.24]
- ATF4 (119937182): cyclic AMP-dependent transcription factor ATF-4 [K04374]
- IL1R2 (119921976): interleukin 1 receptor type II [K04387]
- CASP9 (119928374): caspase 9 [K04399; EC 3.4.22.62]
- TP53 (119946776): tumor protein p53 [K04451]
- AKT1 (119920101): RAC serine/threonine-protein kinase [K04456; EC 2.7.11.1]
- AKT3 (119940742): RAC serine/threonine-protein kinase [K04456; EC 2.7.11.1]
- AKT2 (119945990): RAC serine/threonine-protein kinase [K04456; EC 2.7.11.1]
- CHUK (119938078): inhibitor of nuclear factor kappa-B kinase subunit alpha [K04467; EC 2.7.11.10]
- TCF7L1 (119939217): transcription factor 7-like 1 [K04490]
- TCF7L2 (119937953): transcription factor 7-like 2 [K04491]
- LEF1 (119935615): lymphoid enhancer-binding factor 1 [K04492]
- EP300 (119937263): E1A/CREB-binding protein [K04498; EC 2.3.1.48]
- CREBBP (119942542): E1A/CREB-binding protein [K04498; EC 2.3.1.48]
- CCND1 (119943621): G1/S-specific cyclin-D1 [K04503]
- INS (119943512): insulin [K04526]
- GRM1 (119941817): metabotropic glutamate receptor 1 [K04603]
- GRM5 (119941534): metabotropic glutamate receptor 5 [K04604]
- NFKBIA (119936543): NF-kappa-B inhibitor alpha [K04734]
- 119941757: transcription factor p65 [K04735]
- RELA (119943910): transcription factor p65 [K04735]
- ERBB2 (119934245): receptor tyrosine-protein kinase erbB-2 [K05083; EC 2.7.10.1]
- INSRR (119947193): insulin receptor-related receptor [K05086; EC 2.7.10.1]
- IGF1R (119928193): insulin-like growth factor 1 receptor [K05087; EC 2.7.10.1]
- PDGFRB (119950176): platelet-derived growth factor receptor beta [K05089; EC 2.7.10.1]
- FGFR2 (119938533): fibroblast growth factor receptor 2 [K05093; EC 2.7.10.1]
- PDGFC (119935805): platelet derived growth factor C/D [K05450]
- PDGFD (119941367): platelet derived growth factor C/D [K05450]
- IGF1 (119937123): insulin-like growth factor 1 [K05459]
- CREB1 (119945405): cyclic AMP-responsive element-binding protein 1 [K05870]
- PDPK1 (119941960): 3-phosphoinositide dependent protein kinase-1 [K06276; EC 2.7.11.1]
- RB1 (119941216): retinoblastoma-associated protein [K06618]
- E2F3 (119949541): transcription factor E2F3 [K06620]
- CDKN1B (119935118): cyclin-dependent kinase inhibitor 1B [K06624]
- CDKN1A (119930620): cyclin-dependent kinase inhibitor 1A [K06625]
- CCNE2 (119926678): G1/S-specific cyclin-E1 [K06626]
- CCNE1 (119935135): G1/S-specific cyclin-E1 [K06626]
- MDM2 (119936774): E3 ubiquitin-protein ligase Mdm2 [K06643; EC 2.3.2.27]
- FOXO1 (119941351): forkhead box protein O1 [K07201]
- MTOR (119928157): serine/threonine-protein kinase mTOR [K07203; EC 2.7.11.1]
- IKBKB (119928394): inhibitor of nuclear factor kappa-B kinase subunit beta [K07209; EC 2.7.11.10]
- IKBKG (119930088): inhibitor of nuclear factor kappa-B kinase subunit gamma [K07210]
- KRAS (119948840): GTPase KRas [K07827]
- NRAS (119930533): GTPase NRas [K07828]
- AR (119930035): androgen receptor [K08557]
- TGFA (119928651): transforming growth factor, alpha [K08774]
- ARAF (119929470): A-Raf proto-oncogene serine/threonine-protein kinase [K08845; EC 2.7.11.1]
- CREB5 (119944930): cyclic AMP-responsive element-binding protein 5 [K09047]
- CREB3 (119922901): cyclic AMP-responsive element-binding protein 3 [K09048]
- CREB3L2 (119933643): cyclic AMP-responsive element-binding protein 3 [K09048]
- CREB3L1 (119943363): cyclic AMP-responsive element-binding protein 3 [K09048]
- CREB3L4 (119947006): cyclic AMP-responsive element-binding protein 3 [K09048]
- CREB3L3 (119949635): cyclic AMP-responsive element-binding protein 3 [K09048]
- ZEB1 (119936118): zinc finger homeobox protein 1 [K09299]
- NKX3-1 (119928829): homeobox protein Nkx-3.1 [K09348]
- E2F2 (119938753): transcription factor E2F2 [K09389]
- ERG (119940328): transcriptional regulator ERG [K09435]
- HSP90B1 (119936750): heat shock protein 90kDa beta [K09487]
- TMPRSS2 (119940372): transmembrane protease serine 2 [K09633; EC 3.4.21.122]
- SRD5A2 (119949826): 3-oxo-5-alpha-steroid 4-dehydrogenase 2 [K12344; EC 1.3.1.22]
- 119948729: folate receptor [K13649]
- 119941372: glutamate carboxypeptidase II (folate hydrolase 1) [K14592; EC 3.4.17.21]
- SLC19A1 (119930907): solute carrier family 19 (folate transporter), member 1 [K14609]
- SLC46A1 (119939079): MFS transporter, PCFT/HCP family, solute carrier family 46 (folate transporter), member 1 [K14613]
- ETV5 (119930761): ets translocation variant 5 [K15593]
- SPINT1 (119921001): Kunitz-type protease inhibitor 1 [K15619]
- PDGFB (119937185): platelet-derived growth factor subunit B [K17386]
- E2F1 (119937605): transcription factor E2F1 [K17454]
- GSTP1 (119943523): glutathione S-transferase P [K23790; EC 2.5.1.18]
